Sesquiterpenoid and triterpenoid biosynthesis - Kwoniella newhampshirensis
KEGG pathway kne00909
Organism: Kwoniella newhampshirensis (Eukaryotes > Fungi > Basidiomycetes > Tremellomycetes)
Genes are placed on KEGG's reference pathway by orthology. The organism may not use every step.
Class: Metabolism > Metabolism of terpenoids and polyketides

Sesquiterpenoids (C15 terpenoids) are a group of terpenoids consisting of three isoprene units. They are derive from farnesyl diphosphate (FPP) and can be cyclized to produce various skeletal structures. Sesquiterpenoid biosynthesis begins with the loss of diphosphate from FPP under the action of sesquiterpene synthesis enzymes, generating an allylic cation that is highly susceptible to intramolecular attacks. Cyclization of the farnesyl cation may take place onto either of the remaining double bonds with the result that 6-, 10-, or 11-membered rings may be formed. Many sesquiterpenoids have been isolated from plants, fungi, marine organisms, and Streptomyces species. This map shows a few examples of acyclic and cyclic sesquiterpenoids.

## Reactions
trans,trans-Farnesyl diphosphate => Presqualene diphosphate. 2 trans,trans-Farnesyl diphosphate <=> Diphosphate + Presqualene diphosphate (R00702, EC 2.5.1.21). Catalysed by farnesyl-diphosphate farnesyltransferase: IAR55_000890 (92178149).
Presqualene diphosphate => Squalene. Presqualene diphosphate + NADPH + H+ <=> Diphosphate + Squalene + NADP+ (R02872, EC 2.5.1.21). Catalysed by farnesyl-diphosphate farnesyltransferase: IAR55_000890.
Squalene => (S)-2,3-Epoxysqualene. Squalene + Oxygen + [Reduced NADPH---hemoprotein reductase] <=> (S)-2,3-Epoxysqualene + [Oxidized NADPH---hemoprotein reductase] + H2O (R02874, EC 1.14.14.17). Catalysed by squalene monooxygenase: IAR55_002637 (92179895).
